Organism: Solanum tuberosum
Source: MapMan bin assignment (PLAZA 5.0)

Component (1):
LOC102579457

Component (1):
LOC102605977

Component (4):
PGSC0003DMG400008801 LOC102578436 LOC102588992 LOC102585342

MapMan bin: Protein biosynthesis > translation initiation > Pre-Initiation Complex (PIC) module > eIF2 Met-tRNA binding factor activity > eIF2 Met-tRNA binding factor complex
Identifier: 17.4.1.2.1
Parent bin: Protein biosynthesis > translation initiation > Pre-Initiation Complex (PIC) module > eIF2 Met-tRNA binding factor activity
Child terms with annotated genes: Protein biosynthesis > translation initiation > Pre-Initiation Complex (PIC) module > eIF2 Met-tRNA binding factor activity > eIF2 Met-tRNA binding factor complex > component eIF2-alpha (1); Protein biosynthesis > translation initiation > Pre-Initiation Complex (PIC) module > eIF2 Met-tRNA binding factor activity > eIF2 Met-tRNA binding factor complex > component eIF2-beta (1); Protein biosynthesis > translation initiation > Pre-Initiation Complex (PIC) module > eIF2 Met-tRNA binding factor activity > eIF2 Met-tRNA binding factor complex > component eIF2-gamma (4)
